One subsystem of EMBL GEMs Galbibacter marinus ck I2 15, a genome-scale metabolic model of Galbibacter marinus ck I2 15: 16 reactions and 8 genes.
The model file names no subsystems; reactions are grouped by the subsystem or pathway that their identifiers have in BiGG, VMH, KEGG or MetaCyc, so a group may be only a fragment of its pathway.

1. Lysine oxygenase, EC 1.13.12.2
   L-Lysine + O2 -> CO2 + H+ + H2O + 5-Aminopentanamide  (cytosol)

2. APENTAMAH, EC 3.5.1.30
   H2O + 5-Aminopentanamide -> 5-Aminopentanoate + Ammonia  (cytosol)
   Genes: WP_008992589.1

3. 5-aminopentanoate:2-oxoglutarate aminotransferase, EC 2.6.1.48
   2-Oxoglutarate + 5-Aminopentanoate <-> L-Glutamate + 5-Oxopentanoate  (cytosol)

4. 2 aminoadipate transaminase, EC 2.6.1.39
   L-Glutamate + 2 Oxoadipate <-> 2-Oxoglutarate + L 2 Aminoadipate  (cytosol)

5. D Lysine2 oxoglutarate aminotransferase
   2-Oxoglutarate + D-Lysine <-> D-Glutamate + 6-Amino-2-oxohexanoate  (cytosol)

6. PPD2CSPp spontaneous cyclization reaction
   6-Amino-2-oxohexanoate <-> H2O + Delta1-Piperideine-2-carboxylate  (cytosol)

7. L PipecolateNADP 2 oxidoreductase, EC 1.5.1.21
   H+ + NADPH + Delta1-Piperideine-2-carboxylate -> NADP+ + L-Pipecolate  (cytosol)

8. L Pipecolateoxygen 1 6 oxidoreductase, EC 1.5.3.7
   O2 + L-Pipecolate -> H+ + Hydrogen peroxide + 2,3,4,5-Tetrahydropyridine-2-carboxylate  (cytosol)

9. AAPSAS, EC 1.2.1.31, 1.4.1.18
   H+ + H2O + 2,3,4,5-Tetrahydropyridine-2-carboxylate <-> L 2 Aminoadipate 6 semialdehyde  (cytosol)

10. L-aminoadipate-semialdehyde dehydrogenase (NADH), EC 1.2.1.31
   H2O + NAD+ + L 2 Aminoadipate 6 semialdehyde -> 2 H+ + NADH + L 2 Aminoadipate  (cytosol)
   Genes: WP_008991607.1

11. Glutarate-semialdehyde:NAD+ oxidoreductase, EC 1.2.1.20
   H2O + NAD+ + 5-Oxopentanoate -> 2 H+ + NADH + Glutarate  (cytosol)
   Genes: WP_008990279.1 or WP_008992144.1

12. Glutaryl-CoA synthetase, EC 6.2.1.6
   ATP + CoA + Glutarate -> ADP + Phosphate + Glutaryl-CoA  (cytosol)
   Genes: WP_008990616.1

13. Glutaryl-CoA dehydrogenase (citosol), EC 1.3.99.7
   FAD + H+ + Glutaryl-CoA -> Crotonoyl-CoA + CO2 + FADH2  (cytosol)
   Genes: WP_008992038.1

14. Lysine racemase, EC 5.1.1.9
   L-Lysine <-> D-Lysine  (cytosol)

15. 2 Oxoadipatelipoamde 2 oxidoreductase decarboxylating and acceptor succinylating, EC 1.2.4.2
   H+ + 2 Oxoadipate + Lipoamide -> CO2 + S-Glutaryldihydrolipoamide  (cytosol)
   Genes: WP_008992040.1

16. Glutaryl CoAdihydrolipoamide S succinyltransferase, EC 2.3.1.61
   CoA + S-Glutaryldihydrolipoamide -> Dihydrolipoamide + Glutaryl-CoA  (cytosol)
   Genes: WP_008992039.1

Genes: WP_008991607.1, WP_008992589.1, WP_008990616.1, WP_008992039.1, WP_008992038.1, WP_008992040.1, WP_008990279.1, WP_008992144.1

Subsystem: Lysine metabolism